L-leucine degradation in Coniella lustricola

Class: Amino-acid degradation. Proteins placed by automatic annotation (unreviewed entries).

Sub-pathway: (S)-3-hydroxy-3-methylglutaryl-CoA from 3-isovaleryl-CoA
Step 2 of 3: methylcrotonoyl-CoA carboxylase (EC 6.4.1.4). Genes: BD289DRAFT_171962 (A0A2T3AE18)
  3-methylbut-2-enoyl-CoA + hydrogencarbonate + ATP = 3-methyl-(2E)-glutaconyl-CoA + ADP + phosphate + H(+) [RHEA:13589]
